Organism: Leuconostoc litchii. Proteins placed by automatic annotation (unreviewed entries).

Sub-pathway: 7,8-dihydroneopterin triphosphate from GTP
Step 1 of 1: GTP cyclohydrolase I (EC 3.5.4.16). Genes: folE (ESZ47_06580, A0A652NEE2)
  GTP + H2O = 7,8-dihydroneopterin 3'-triphosphate + formate + H(+) [RHEA:17473]

Pathway: 7,8-dihydroneopterin triphosphate biosynthesis (cofactor biosynthesis) in Leuconostoc litchii.
